# Abcb8
Organism: Mus musculus (translated from human by orthology)
Evidence: text mining, prediction, high-throughput screens or automatic expansion of pathway diagrams; not curated as such by hand
Identifier: Q9CXJ4
Protein name: Mitochondrial potassium channel ATP-binding subunit

Text-mined or predicted regulation:
Fos (Protein c-Fos) regulates transcription of Abcb8 [ENCODE-proximal, PAZAR, DoRothEA confidence D; PMID 20139302]
Transcription factors without a cited paper, each regulates transcription of Abcb8: Cebpz, Irf3, Six5 [ReMap, DoRothEA confidence D]; Ctcf, Egr1, Foxa1, Gata2, Gata3, Sox2, Stat1, Tfap2c, Znf263 [PAZAR, DoRothEA confidence D]; E2f4 [ARACNe-GTEx, PAZAR, DoRothEA confidence D]; Ets1 [HOCOMOCO, PAZAR, DoRothEA confidence C]; Nfya, Nfyb [ENCODE-proximal]; Sp2 [ENCODE-proximal, ReMap, DoRothEA confidence D]